Organism: Streptomyces malaysiense. Proteins placed by automatic annotation (unreviewed entries).

Sub-pathway: 1-deoxy-D-xylulose 5-phosphate from D-glyceraldehyde 3-phosphate and pyruvate
Step 1 of 1: 1-deoxy-D-xylulose-5-phosphate synthase (EC 2.2.1.7). Genes: dxs (VT52_032245, A0A1J4PRC8), dxs (VT52_031000, A0A1J4PTV4), dxs (VT52_023950, A0A1J4PY28)
  D-glyceraldehyde 3-phosphate + pyruvate + H(+) = 1-deoxy-D-xylulose 5-phosphate + CO2 [RHEA:12605]

Pathway: 1-deoxy-D-xylulose 5-phosphate biosynthesis (metabolic intermediate biosynthesis) in Streptomyces malaysiense.
